Model Exported from COBRA Toolbox (emilpaulitz/PCM): Arginine and proline metabolism
Organism: Adiantum capillus-veneris
18 reactions and 23 genes.

1. L-proline:NADP+ 5-oxidoreductase (R01251), EC 1.5.1.2
   NADP+ + L-Proline <-> NADPH + 2 H+, proton + (S)-1-pyrroline-5-carboxylate  (chloroplast)
   Rhea 14109, 14110; KEGG R01251; MetaNetX MNXR102302

2. 2-(Nomega-L-arginino)succinate arginine-lyase (fumarate-forming) (R01086), EC 4.3.2.1
   N-(L-Arginino)succinate <-> L-Arginine + 2 H+, proton + Fumarate  (chloroplast)
   Genes: LOC147458557 [GOP47_0005559]
   Rhea 24020, 24021; KEGG R01086; MetaNetX MNXR138059

3. L-arginine amidinohydrolase (R00551), EC 3.5.3.1
   H2O, water + L-Arginine <-> L-Ornithine + Urea  (chloroplast)
   Genes: At4g08870
   Rhea 20569, 20570; KEGG R00551; MetaNetX MNXR95945
   Note: Imported from aragem model, gpr from Uniprot

4. Carbamoyl-phosphate:L-ornithine carbamoyltransferase (R01398), EC 2.1.3.3
   L-Ornithine + Carbamoyl phosphate <-> Orthophosphate + L-Citrulline  (chloroplast)
   Genes: LOC147448668 [GOP47_0010217]
   Rhea 19513, 19514; KEGG R01398; MetaNetX MNXR102137

5. L-Citrulline:L-aspartate ligase (AMP-forming) (R01954), EC 6.3.4.5
   Adenosine 5-triphosphate + Aspartate + L-Citrulline -> Diphosphate, Pyrophosphate + Adenosine 5-monophosphate + N-(L-Arginino)succinate  (chloroplast)
   Genes: GOP47_0003354 or lcl_JABFUD020000002.1_prot_KAI5082902.1_303 or lcl_JABFUD020000002.1_prot_KAI5083611.1_302 or lcl_JABFUD020000017.1_prot_KAI5067230.1_630
   Rhea 10932, 10933; KEGG R01954; MetaNetX MNXR138060

6. L-ornithine:2-oxo-acid aminotransferase (R00667), EC 2.6.1.13
   alpha-Ketoglutarate, 2-Oxoglutarate + L-Ornithine + H+, proton <-> Glutamate + L-glutamic  (chloroplast)
   Genes: GRMZM2G119583_T02.CDS or GRMZM2G119583_T01.CDS or GRMZM2G005973_T01.CDS
   Rhea 25160, 25161; KEGG R00667; MetaNetX MNXR102220
   Note: Evidence and GPR from Uniprot or BRENDA

7. N2-Acetyl-L-ornithine:L-glutamate N-acetyltransferase (R02282), EC 2.3.1.35
   Glutamate + H+, proton + N-Acetylornithine -> L-Ornithine + N-Acetyl-L-glutamate  (chloroplast)
   Genes: LOC147465954 [GOP47_0000805]
   Rhea 15349, 15350; KEGG R02282; MetaNetX MNXR102221

8. ATP:N-acetyl-L-glutamate 5-phosphotransferase (R02649), EC 2.7.2.8
   Adenosine 5-triphosphate + H+, proton + N-Acetyl-L-glutamate <-> Adenosine 5-diphosphate + N-Acetyl-L-glutamate 5-phosphate  (chloroplast)
   Genes: NAGK [GOP47_0016984]
   Rhea 14629, 14630; KEGG R02649; MetaNetX MNXR95256

9. N-acetyl-L-glutamate-5-semialdehyde:NADP+ 5-oxidoreductase (phosphrylating) (R03443), EC 1.2.1.38
   NADP+ + Orthophosphate + H+, proton + N-Acetyl-L-glutamate 5-semialdehyde <-> NADPH + N-Acetyl-L-glutamate 5-phosphate  (chloroplast)
   Rhea 21588, 21589; KEGG R03443; MetaNetX MNXR95530

10. acetyl-CoA:L-glutamate N-acetyltransferase (R00259), EC 2.3.1.1
   [FA0705] CoA 2:0 [Acetyl coenzyme A] + Glutamate + H+, proton <-> CoA + N-Acetyl-L-glutamate  (chloroplast)
   Genes: At2g37500 or At4g37670 or At2g22910
   Rhea 24292, 24293; KEGG R00259; MetaNetX MNXR190531

11. N2-Acetyl-L-ornithine:2-oxoglutarate aminotransferase (R02283), EC 2.6.1.11
   alpha-Ketoglutarate, 2-Oxoglutarate + H+, proton + N-Acetylornithine <-> Glutamate + N-Acetyl-L-glutamate 5-semialdehyde  (chloroplast)
   Genes: LOC147442541 [GOP47_0014604]
   Rhea 18049, 18050; KEGG R02283; MetaNetX MNXR95388

12. L-glutamate:NADP+ oxidoreductase (deaminating) (R00248), EC 1.4.1.13, 1.4.1.3, 1.4.1.4
   H2O, water + NADP+ + Glutamate <-> NADPH + Ammonia + alpha-Ketoglutarate, 2-Oxoglutarate + H+, proton  (chloroplast)
   Genes: P28998
   Rhea 11612, 11613; KEGG R00248; MetaNetX MNXR100086
   Note: Imported from aragem model, gpr from Uniprot

13. L-glutamate:NAD+ oxidoreductase (deaminating) (R00243), EC 1.4.1.14, 1.4.1.2, 1.4.1.3
   H2O, water + NAD+ + Glutamate <-> NADH + Ammonia + alpha-Ketoglutarate, 2-Oxoglutarate + H+, proton  (chloroplast)
   Genes: At5g53460
   Rhea 15133, 15134; KEGG R00243; MetaNetX MNXR144972
   Note: Imported from aragem model, gpr from Uniprot

14. (spontaneous) (R03314)
   L-glutamic <-> H2O, water + H+, proton + (S)-1-pyrroline-5-carboxylate  (chloroplast)
   Rhea 28234, 28235; KEGG R03314; MetaNetX MNXR153703

15. carbon-dioxide:ammonia ligase (ADP-forming,carbamate-phosphorylating) (R00149), EC 6.3.4.16
   H2O, water + 2 Adenosine 5-triphosphate + CO2, carbon dioxide + Ammonia -> 2 Adenosine 5-diphosphate + Orthophosphate + 3 H+, proton + Carbamoyl phosphate  (chloroplast)
   Genes: At1g29900
   KEGG R00149; MetaNetX MNXR96884
   Note: Imported from aragem model, gpr from Uniprot

16. agmatine amidinohydrolase (R01157), EC 3.5.3.11
   H2O, water + Agmatine -> Urea + Putrescine  (chloroplast)
   Genes: At4g08870
   Rhea 13929, 13930; KEGG R01157; MetaNetX MNXR95554
   Note: Imported from aragem model, gpr from Uniprot

17. N2-acetyl-L-ornithine amidohydrolase (R00669), EC 3.5.1.14, 3.5.1.16
   H2O, water + N-Acetylornithine -> Acetate + L-Ornithine + H+, proton  (chloroplast)
   Genes: Potri.001G143200 or Potri.003G091100
   Rhea 15941, 15942; KEGG R00669; MetaNetX MNXR95377
   Note: Evidence and GPR from Uniprot or BRENDA

18. L-arginine carboxy-lyase (agmatine-forming) (R00566), EC 4.1.1.19
   L-Arginine -> CO2, carbon dioxide + Agmatine  (chloroplast)
   Genes: At4g34710 or At2g16500
   Rhea 17641, 17642; KEGG R00566; MetaNetX MNXR95940
   Note: Imported from aragem model, gpr from Uniprot